One subsystem of AGORA2 Bacteroides acidifaciens 1e8A, a genome-scale metabolic model of Bacteroides acidifaciens 1e8A, version 2.01: 5 reactions and 4 genes.

1. Myo-inositol-1-phosphate isomerase, EC 5.5.1.4
   1D-myo-inositol 1-phosphate(2-) <=> D-Glucose 6-phosphate  (cytosol)
   Genes: VK10_RS05880

2. Myo-Inositol 1-Phosphatase, EC 3.1.3.25
   H2O + 1D-myo-inositol 1-phosphate(2-) => myo-inositol + phosphate  (cytosol)
   Genes: VK10_RS04005

3. inositol 2 dehydrogenase, EC 1.1.1.18
   myo-inositol + NAD+ => 2-Inosose + H+ + NADH  (cytosol)
   Genes: VK10_RS17505 or VK10_RS17500

4. Myo-Inositol 3-Phosphatase, EC 3.1.3.25
   H2O + 1D-myo-inositol 3-phosphate(2-) => myo-inositol + phosphate  (cytosol)
   Genes: VK10_RS04005

5. Myo-Inositol 4-Phosphatase, EC 3.1.3.25
   H2O + 1D-myo-inositol 4-phosphate(2-) => myo-inositol + phosphate  (cytosol)
   Genes: VK10_RS04005

Subsystem: Inositol phosphate metabolism